Protein sumoylation in Scleroderma citrinum Foug A

Class: Protein modification. Proteins placed by automatic annotation (unreviewed entries).

Other members. Genes: SCLCIDRAFT_1211474 (A0A0C3AMP7), SCLCIDRAFT_132353 (A0A0C3D775), SCLCIDRAFT_424609 (A0A0C3EDF4)
